# Cell cycle organisation > germline development > gamete fusion > gamete adhesion factor (GEX2)

Organism: Anthoceros agrestis
Source: MapMan bin assignment (PLAZA 5.0)

Genes assigned to this bin (5):
AagrBONN_evm.TU.Sc2ySwM_228.988, AagrBONN_evm.TU.Sc2ySwM_340.308, AagrBONN_evm.TU.Sc2ySwM_340.310, AagrBONN_evm.TU.Sc2ySwM_340.311, AagrBONN_evm.TU.Sc2ySwM_344.2936

Identifier: 13.7.2.3
Parent bin: Cell cycle organisation > germline development > gamete fusion
